A KEGG organism pathway
Organism: Acinetobacter tandoii (Prokaryotes > Bacteria > other Gammaproteobacteria > Acinetobacter)
Projected from a reference pathway through KEGG orthologs, so not all of it need apply to this organism.

Reaction sequence 1:
1) Palmitoyl-CoA => trans-Hexadec-2-enoyl-CoA. Palmitoyl-CoA + FAD <=> trans-Hexadec-2-enoyl-CoA + FADH2 (R01279, EC 1.3.8.7, 1.3.8.8). Catalysed by acyl-CoA dehydrogenase: FM020_02765, FM020_07805, FM020_08790; long-chain-acyl-CoA dehydrogenase: FM020_01180, FM020_10465.
2) trans-Hexadec-2-enoyl-CoA <=> (S)-3-Hydroxyhexadecanoyl-CoA. (S)-3-Hydroxyhexadecanoyl-CoA <=> trans-Hexadec-2-enoyl-CoA + H2O (R04738, EC 4.2.1.17). Catalysed by enoyl-CoA hydratase: FM020_02935, FM020_00240; 3-hydroxyacyl-CoA dehydrogenase / enoyl-CoA hydratase / 3-hydroxybutyryl-CoA epimerase: FM020_12940; 3-hydroxyacyl-CoA dehydrogenase / enoyl-CoA hydratase / 3-hydroxybutyryl-CoA epimerase / enoyl-CoA isomerase: fadB (FM020_14525).
3) (S)-3-Hydroxyhexadecanoyl-CoA <=> 3-Oxopalmitoyl-CoA. (S)-3-Hydroxyhexadecanoyl-CoA + NAD+ <=> 3-Oxopalmitoyl-CoA + NADH + H+ (R04737, EC 1.1.1.35). Catalysed by 3-hydroxyacyl-CoA dehydrogenase: FM020_09920; 3-hydroxyacyl-CoA dehydrogenase / enoyl-CoA hydratase / 3-hydroxybutyryl-CoA epimerase: FM020_12940; 3-hydroxyacyl-CoA dehydrogenase / enoyl-CoA hydratase / 3-hydroxybutyryl-CoA epimerase / enoyl-CoA isomerase: fadB.
4) 3-Oxopalmitoyl-CoA <=> Tetradecanoyl-CoA + Acetyl-CoA. Tetradecanoyl-CoA + Acetyl-CoA <=> CoA + 3-Oxopalmitoyl-CoA (R03991, EC 2.3.1.16). Catalysed by acetyl-CoA acyltransferase: fadA (FM020_14530).
5) Tetradecanoyl-CoA => trans-Tetradec-2-enoyl-CoA. Tetradecanoyl-CoA + FAD <=> trans-Tetradec-2-enoyl-CoA + FADH2 (R03990, EC 1.3.8.7, 1.3.8.8). Catalysed by acyl-CoA dehydrogenase: FM020_02765, FM020_07805, FM020_08790; long-chain-acyl-CoA dehydrogenase: FM020_01180, FM020_10465.
6) trans-Tetradec-2-enoyl-CoA <=> (S)-3-Hydroxytetradecanoyl-CoA. (S)-3-Hydroxytetradecanoyl-CoA <=> trans-Tetradec-2-enoyl-CoA + H2O (R04740, EC 4.2.1.17). Catalysed by enoyl-CoA hydratase: FM020_02935, FM020_00240; 3-hydroxyacyl-CoA dehydrogenase / enoyl-CoA hydratase / 3-hydroxybutyryl-CoA epimerase: FM020_12940; 3-hydroxyacyl-CoA dehydrogenase / enoyl-CoA hydratase / 3-hydroxybutyryl-CoA epimerase / enoyl-CoA isomerase: fadB.
7) (S)-3-Hydroxytetradecanoyl-CoA <=> 3-Oxotetradecanoyl-CoA. (S)-3-Hydroxytetradecanoyl-CoA + NAD+ <=> 3-Oxotetradecanoyl-CoA + NADH (R04739, EC 1.1.1.35). Catalysed by 3-hydroxyacyl-CoA dehydrogenase: FM020_09920; 3-hydroxyacyl-CoA dehydrogenase / enoyl-CoA hydratase / 3-hydroxybutyryl-CoA epimerase: FM020_12940; 3-hydroxyacyl-CoA dehydrogenase / enoyl-CoA hydratase / 3-hydroxybutyryl-CoA epimerase / enoyl-CoA isomerase: fadB.
8) 3-Oxotetradecanoyl-CoA <=> Lauroyl-CoA + Acetyl-CoA. Lauroyl-CoA + Acetyl-CoA <=> CoA + 3-Oxotetradecanoyl-CoA (R03858, EC 2.3.1.16). Catalysed by acetyl-CoA acyltransferase: fadA.
9) Lauroyl-CoA => 2-trans-Dodecenoyl-CoA. Lauroyl-CoA + FAD <=> 2-trans-Dodecenoyl-CoA + FADH2 (R03857, EC 1.3.8.7, 1.3.8.8). Catalysed by acyl-CoA dehydrogenase: FM020_02765, FM020_07805, FM020_08790; long-chain-acyl-CoA dehydrogenase: FM020_01180, FM020_10465.
10) 2-trans-Dodecenoyl-CoA <=> (S)-3-Hydroxydodecanoyl-CoA. (S)-3-Hydroxydodecanoyl-CoA <=> 2-trans-Dodecenoyl-CoA + H2O (R04170, EC 4.2.1.17). Catalysed by enoyl-CoA hydratase: FM020_02935, FM020_00240; 3-hydroxyacyl-CoA dehydrogenase / enoyl-CoA hydratase / 3-hydroxybutyryl-CoA epimerase: FM020_12940; 3-hydroxyacyl-CoA dehydrogenase / enoyl-CoA hydratase / 3-hydroxybutyryl-CoA epimerase / enoyl-CoA isomerase: fadB.
11) (S)-3-Hydroxydodecanoyl-CoA <=> 3-Oxododecanoyl-CoA. (S)-3-Hydroxydodecanoyl-CoA + NAD+ <=> 3-Oxododecanoyl-CoA + NADH + H+ (R04741, EC 1.1.1.35). Catalysed by 3-hydroxyacyl-CoA dehydrogenase: FM020_09920; 3-hydroxyacyl-CoA dehydrogenase / enoyl-CoA hydratase / 3-hydroxybutyryl-CoA epimerase: FM020_12940; 3-hydroxyacyl-CoA dehydrogenase / enoyl-CoA hydratase / 3-hydroxybutyryl-CoA epimerase / enoyl-CoA isomerase: fadB.
12) 3-Oxododecanoyl-CoA <=> Decanoyl-CoA + Acetyl-CoA. Decanoyl-CoA + Acetyl-CoA <=> CoA + 3-Oxododecanoyl-CoA (R04742, EC 2.3.1.16). Catalysed by acetyl-CoA acyltransferase: fadA.
13) Decanoyl-CoA => trans-Dec-2-enoyl-CoA. Decanoyl-CoA + FAD <=> trans-Dec-2-enoyl-CoA + FADH2 (R04754, EC 1.3.8.7, 1.3.8.8). Catalysed by acyl-CoA dehydrogenase: FM020_02765, FM020_07805, FM020_08790; long-chain-acyl-CoA dehydrogenase: FM020_01180, FM020_10465.
14) trans-Dec-2-enoyl-CoA <=> (S)-Hydroxydecanoyl-CoA. (S)-Hydroxydecanoyl-CoA <=> trans-Dec-2-enoyl-CoA + H2O (R04744, EC 4.2.1.17). Catalysed by enoyl-CoA hydratase: FM020_02935, FM020_00240; 3-hydroxyacyl-CoA dehydrogenase / enoyl-CoA hydratase / 3-hydroxybutyryl-CoA epimerase: FM020_12940; 3-hydroxyacyl-CoA dehydrogenase / enoyl-CoA hydratase / 3-hydroxybutyryl-CoA epimerase / enoyl-CoA isomerase: fadB.
15) (S)-Hydroxydecanoyl-CoA <=> 3-Oxodecanoyl-CoA. (S)-Hydroxydecanoyl-CoA + NAD+ <=> 3-Oxodecanoyl-CoA + NADH + H+ (R04743, EC 1.1.1.35). Catalysed by 3-hydroxyacyl-CoA dehydrogenase: FM020_09920.
16) 3-Oxodecanoyl-CoA <=> Octanoyl-CoA + Acetyl-CoA. Octanoyl-CoA + Acetyl-CoA <=> CoA + 3-Oxodecanoyl-CoA (R03778, EC 2.3.1.16). Catalysed by acetyl-CoA acyltransferase: fadA.
17) Octanoyl-CoA => trans-Oct-2-enoyl-CoA. Octanoyl-CoA + FAD <=> trans-Oct-2-enoyl-CoA + FADH2 (R03777, EC 1.3.8.7, 1.3.8.8). Catalysed by acyl-CoA dehydrogenase: FM020_02765, FM020_07805, FM020_08790; long-chain-acyl-CoA dehydrogenase: FM020_01180, FM020_10465.
18) trans-Oct-2-enoyl-CoA <=> (S)-3-Hydroxyoctanoyl-CoA. (S)-3-Hydroxyoctanoyl-CoA <=> trans-Oct-2-enoyl-CoA + H2O (R04746, EC 4.2.1.17). Catalysed by enoyl-CoA hydratase: FM020_02935, FM020_00240; 3-hydroxyacyl-CoA dehydrogenase / enoyl-CoA hydratase / 3-hydroxybutyryl-CoA epimerase: FM020_12940; 3-hydroxyacyl-CoA dehydrogenase / enoyl-CoA hydratase / 3-hydroxybutyryl-CoA epimerase / enoyl-CoA isomerase: fadB.
19) (S)-3-Hydroxyoctanoyl-CoA <=> 3-Oxooctanoyl-CoA. (S)-3-Hydroxyoctanoyl-CoA + NAD+ <=> 3-Oxooctanoyl-CoA + NADH + H+ (R04745, EC 1.1.1.35). Catalysed by 3-hydroxyacyl-CoA dehydrogenase: FM020_09920; 3-hydroxyacyl-CoA dehydrogenase / enoyl-CoA hydratase / 3-hydroxybutyryl-CoA epimerase: FM020_12940; 3-hydroxyacyl-CoA dehydrogenase / enoyl-CoA hydratase / 3-hydroxybutyryl-CoA epimerase / enoyl-CoA isomerase: fadB.
20) 3-Oxooctanoyl-CoA <=> Hexanoyl-CoA + Acetyl-CoA. Hexanoyl-CoA + Acetyl-CoA <=> CoA + 3-Oxooctanoyl-CoA (R04747, EC 2.3.1.16). Catalysed by acetyl-CoA acyltransferase: fadA.
21) Hexanoyl-CoA => trans-Hex-2-enoyl-CoA. Hexanoyl-CoA + FAD <=> trans-Hex-2-enoyl-CoA + FADH2 (R04751, EC 1.3.8.1, 1.3.8.7, 1.3.8.8). Catalysed by butyryl-CoA dehydrogenase: FM020_00235; acyl-CoA dehydrogenase: FM020_02765, FM020_07805, FM020_08790; long-chain-acyl-CoA dehydrogenase: FM020_01180, FM020_10465.
22) trans-Hex-2-enoyl-CoA <=> (S)-Hydroxyhexanoyl-CoA. (S)-Hydroxyhexanoyl-CoA <=> trans-Hex-2-enoyl-CoA + H2O (R04749, EC 4.2.1.17). Catalysed by enoyl-CoA hydratase: FM020_02935, FM020_00240; 3-hydroxyacyl-CoA dehydrogenase / enoyl-CoA hydratase / 3-hydroxybutyryl-CoA epimerase: FM020_12940; 3-hydroxyacyl-CoA dehydrogenase / enoyl-CoA hydratase / 3-hydroxybutyryl-CoA epimerase / enoyl-CoA isomerase: fadB.
23) (S)-Hydroxyhexanoyl-CoA <=> 3-Oxohexanoyl-CoA. (S)-Hydroxyhexanoyl-CoA + NAD+ <=> 3-Oxohexanoyl-CoA + NADH + H+ (R04748, EC 1.1.1.35). Catalysed by 3-hydroxyacyl-CoA dehydrogenase: FM020_09920; 3-hydroxyacyl-CoA dehydrogenase / enoyl-CoA hydratase / 3-hydroxybutyryl-CoA epimerase: FM020_12940; 3-hydroxyacyl-CoA dehydrogenase / enoyl-CoA hydratase / 3-hydroxybutyryl-CoA epimerase / enoyl-CoA isomerase: fadB.
24) 3-Oxohexanoyl-CoA <=> Butanoyl-CoA + Acetyl-CoA. Acetyl-CoA + Butanoyl-CoA <=> CoA + 3-Oxohexanoyl-CoA (R01177, EC 2.3.1.16, 2.3.1.9). Catalysed by acetyl-CoA C-acetyltransferase: FM020_07230, FM020_10945, FM020_12890, FM020_12935; acetyl-CoA acyltransferase: fadA.
25) Butanoyl-CoA => Crotonoyl-CoA. Butanoyl-CoA + FAD <=> FADH2 + Crotonoyl-CoA (R01175, EC 1.3.8.1, 1.3.8.7). Catalysed by butyryl-CoA dehydrogenase: FM020_00235; acyl-CoA dehydrogenase: FM020_02765, FM020_07805, FM020_08790.
26) Crotonoyl-CoA <=> (S)-3-Hydroxybutanoyl-CoA. (S)-3-Hydroxybutanoyl-CoA <=> Crotonoyl-CoA + H2O (R03026, EC 4.2.1.17). Catalysed by enoyl-CoA hydratase: FM020_02935, FM020_00240; 3-hydroxyacyl-CoA dehydrogenase / enoyl-CoA hydratase / 3-hydroxybutyryl-CoA epimerase: FM020_12940; 3-hydroxyacyl-CoA dehydrogenase / enoyl-CoA hydratase / 3-hydroxybutyryl-CoA epimerase / enoyl-CoA isomerase: fadB.
27) (S)-3-Hydroxybutanoyl-CoA <=> Acetoacetyl-CoA. (S)-3-Hydroxybutanoyl-CoA + NAD+ <=> Acetoacetyl-CoA + NADH + H+ (R01975, EC 1.1.1.35). Catalysed by 3-hydroxyacyl-CoA dehydrogenase: FM020_09920; 3-hydroxyacyl-CoA dehydrogenase / enoyl-CoA hydratase / 3-hydroxybutyryl-CoA epimerase: FM020_12940; 3-hydroxyacyl-CoA dehydrogenase / enoyl-CoA hydratase / 3-hydroxybutyryl-CoA epimerase / enoyl-CoA isomerase: fadB.
28) Acetoacetyl-CoA <=> Acetyl-CoA. 2 Acetyl-CoA <=> CoA + Acetoacetyl-CoA (R00238, EC 2.3.1.16, 2.3.1.9). Catalysed by acetyl-CoA C-acetyltransferase: FM020_07230, FM020_10945, FM020_12890, FM020_12935; acetyl-CoA acyltransferase: fadA.

Further reactions:
  Hexadecanoic acid <=> Palmitoyl-CoA. ATP + Hexadecanoic acid + CoA <=> AMP + Palmitoyl-CoA + Diphosphate (R01280, EC 6.2.1.3). Catalysed by long-chain-fatty-acid---CoA ligase: FM020_06795, FM020_15000.
  (S)-3-Hydroxybutanoyl-CoA <=> (R)-3-Hydroxybutanoyl-CoA (R03276, EC 5.1.2.3). Catalysed by 3-hydroxyacyl-CoA dehydrogenase / enoyl-CoA hydratase / 3-hydroxybutyryl-CoA epimerase: FM020_12940; 3-hydroxyacyl-CoA dehydrogenase / enoyl-CoA hydratase / 3-hydroxybutyryl-CoA epimerase / enoyl-CoA isomerase: fadB.
  Glutaryl-CoA => Crotonoyl-CoA. Glutaryl-CoA + FAD <=> FADH2 + Crotonoyl-CoA + CO2 (R02487, EC 1.3.8.6). Catalysed by glutaryl-CoA dehydrogenase: FM020_09000.
  cis,cis-3,6-Dodecadienoyl-CoA <=> trans,cis-Lauro-2,6-dienoyl-CoA (R04756, EC 5.3.3.8). Catalysed by 3-hydroxyacyl-CoA dehydrogenase / enoyl-CoA hydratase / 3-hydroxybutyryl-CoA epimerase / enoyl-CoA isomerase: fadB.
  Primary alcohol <=> Aldehyde. Primary alcohol + NAD+ <=> Aldehyde + NADH + H+ (R00623, EC 1.1.1.1). Catalysed by alcohol dehydrogenase: FM020_07265, FM020_11910; S-(hydroxymethyl)glutathione dehydrogenase / alcohol dehydrogenase: FM020_06235, FM020_06525; alcohol dehydrogenase, propanol-preferring: adhP (FM020_15180); alcohol dehydrogenase: FM020_09445.
  Aldehyde <=> Fatty acid. Aldehyde + NAD+ + H2O <=> Fatty acid + NADH + H+ (R00631, EC 1.2.1.3). Catalysed by aldehyde dehydrogenase (NAD+): FM020_10755.
  Fatty acid => omega-Hydroxy fatty acid. Fatty acid + Oxygen + 2 Reduced rubredoxin + 2 H+ <=> omega-Hydroxy fatty acid + 2 Oxidized rubredoxin + H2O (R01347, EC 1.14.15.3). Catalysed by alkane 1-monooxygenase: FM020_08375, FM020_08800.
  Oxidized rubredoxin => Reduced rubredoxin. 2 Reduced rubredoxin + NAD+ + H+ <=> 2 Oxidized rubredoxin + NADH (R02000, EC 1.18.1.1, 1.18.1.3). Catalysed by 3-phenylpropionate/trans-cinnamate dioxygenase ferredoxin reductase component: FM020_13930; rubredoxin---NAD+ reductase: FM020_04025, FM020_10750.
  Reduced rubredoxin + Alkane => Primary alcohol + Oxidized rubredoxin. Alkane + 2 Reduced rubredoxin + Oxygen + 2 H+ <=> 2 Oxidized rubredoxin + Primary alcohol + H2O (R02281, EC 1.14.15.3). Catalysed by alkane 1-monooxygenase: FM020_08375, FM020_08800.

Name of this pathway: Fatty acid degradation - Acinetobacter tandoii
KEGG pathway atn00071
Class: Metabolism > Lipid metabolism

Modules complete in this genome:
  beta-Oxidation, acyl-CoA synthesis (M00086)
  beta-Oxidation (M00087)
